Pathway: Purine metabolism - Tunturiibacter psychrotolerans
KEGG pathway tpsc00230
Organism: Tunturiibacter psychrotolerans (Prokaryotes > Bacteria > Acidobacteriota > Tunturiibacter)
Projected from a reference pathway through KEGG orthologs, so not all of it need apply to this organism.
Only part of this genome's gene assignments is listed here.
Class: Metabolism > Nucleotide metabolism

## De novo purine biosynthesis, PRPP + glutamine => IMP (module M00048, complete in this genome)
1. 5-Phospho-alpha-D-ribose 1-diphosphate + L-Glutamine => 5-Phosphoribosylamine. 5-Phosphoribosylamine + Diphosphate + L-Glutamate <=> L-Glutamine + 5-Phospho-alpha-D-ribose 1-diphosphate + H2O (R01072, EC 2.4.2.14). Catalysed by amidophosphoribosyltransferase: purF (RBB77_00710).
2. 5-Phosphoribosylamine => 5'-Phosphoribosylglycinamide. ATP + 5-Phosphoribosylamine + Glycine <=> ADP + Orthophosphate + 5'-Phosphoribosylglycinamide (R04144, EC 6.3.4.13). Catalysed by phosphoribosylamine---glycine ligase: purD (RBB77_00740).
3. 5'-Phosphoribosylglycinamide => 5'-Phosphoribosyl-N-formylglycinamide. 10-Formyltetrahydrofolate + 5'-Phosphoribosylglycinamide <=> Tetrahydrofolate + 5'-Phosphoribosyl-N-formylglycinamide (R04325, EC 2.1.2.2). Catalysed by phosphoribosylglycinamide formyltransferase 1: purN (RBB77_04950).
4. 5'-Phosphoribosyl-N-formylglycinamide => 2-(Formamido)-N1-(5'-phosphoribosyl)acetamidine. ATP + 5'-Phosphoribosyl-N-formylglycinamide + L-Glutamine + H2O <=> ADP + Orthophosphate + 2-(Formamido)-N1-(5'-phosphoribosyl)acetamidine + L-Glutamate (R04463, EC 6.3.5.3). Catalysed by phosphoribosylformylglycinamidine synthase subunit PurS: purS (RBB77_06090); phosphoribosylformylglycinamidine synthase subunit PurQ / glutaminase: purQ (RBB77_11230); phosphoribosylformylglycinamidine synthase subunit PurL: purL (RBB77_00705).
5. 2-(Formamido)-N1-(5'-phosphoribosyl)acetamidine => Aminoimidazole ribotide. ATP + 2-(Formamido)-N1-(5'-phosphoribosyl)acetamidine <=> ADP + Orthophosphate + Aminoimidazole ribotide (R04208, EC 6.3.3.1). Catalysed by phosphoribosylformylglycinamidine cyclo-ligase: purM (RBB77_04960).
6. Aminoimidazole ribotide => 5-Carboxyamino-1-(5-phospho-D-ribosyl)imidazole. ATP + Aminoimidazole ribotide + HCO3- <=> ADP + Orthophosphate + 5-Carboxyamino-1-(5-phospho-D-ribosyl)imidazole (R07404, EC 6.3.4.18). Catalysed by 5-(carboxyamino)imidazole ribonucleotide synthase: purK (RBB77_02620).
7. 5-Carboxyamino-1-(5-phospho-D-ribosyl)imidazole <=> 1-(5-Phospho-D-ribosyl)-5-amino-4-imidazolecarboxylate (R07405, EC 5.4.99.18). Catalysed by 5-(carboxyamino)imidazole ribonucleotide mutase: purE (RBB77_02615).
8. 1-(5-Phospho-D-ribosyl)-5-amino-4-imidazolecarboxylate <=> 1-(5'-Phosphoribosyl)-5-amino-4-(N-succinocarboxamide)-imidazole. Reaction R04591.
9. 1-(5'-Phosphoribosyl)-5-amino-4-(N-succinocarboxamide)-imidazole <=> 1-(5'-Phosphoribosyl)-5-amino-4-imidazolecarboxamide. 1-(5'-Phosphoribosyl)-5-amino-4-(N-succinocarboxamide)-imidazole <=> Fumarate + 1-(5'-Phosphoribosyl)-5-amino-4-imidazolecarboxamide (R04559, EC 4.3.2.2). Catalysed by adenylosuccinate lyase: purB (RBB77_16860).
10. 1-(5'-Phosphoribosyl)-5-amino-4-imidazolecarboxamide => 1-(5'-Phosphoribosyl)-5-formamido-4-imidazolecarboxamide. 10-Formyltetrahydrofolate + 1-(5'-Phosphoribosyl)-5-amino-4-imidazolecarboxamide <=> Tetrahydrofolate + 1-(5'-Phosphoribosyl)-5-formamido-4-imidazolecarboxamide (R04560, EC 2.1.2.3). Catalysed by phosphoribosylaminoimidazolecarboxamide formyltransferase / IMP cyclohydrolase: purH (RBB77_15710).
11. 1-(5'-Phosphoribosyl)-5-formamido-4-imidazolecarboxamide <=> IMP. IMP + H2O <=> 1-(5'-Phosphoribosyl)-5-formamido-4-imidazolecarboxamide (R01127, EC 3.5.4.10). Catalysed by phosphoribosylaminoimidazolecarboxamide formyltransferase / IMP cyclohydrolase: purH.

## Guanine ribonucleotide biosynthesis, IMP => GDP,GTP (module M00050, complete in this genome)
1. IMP => Xanthosine 5'-phosphate. IMP + NAD+ + H2O <=> Xanthosine 5'-phosphate + NADH + H+ (R01130, EC 1.1.1.205). Catalysed by IMP dehydrogenase: guaB (RBB77_08130).
2. Xanthosine 5'-phosphate => GMP. ATP + Xanthosine 5'-phosphate + Ammonia <=> AMP + Diphosphate + GMP (R01230, EC 6.3.5.2). Catalysed by GMP synthase (glutamine-hydrolysing): guaA (RBB77_07110). Alternatively: ATP + Xanthosine 5'-phosphate + L-Glutamine + H2O <=> AMP + Diphosphate + GMP + L-Glutamate (R01231, EC 6.3.5.2). Catalysed by GMP synthase (glutamine-hydrolysing): guaA.
3. GMP <=> GDP. ATP + GMP <=> ADP + GDP (R00332, EC 2.7.4.8). Catalysed by guanylate kinase: gmk (RBB77_19745).
4. GDP <=> GTP. ATP + GDP <=> ADP + GTP (R00330, EC 2.7.4.6). Catalysed by nucleoside-diphosphate kinase: ndk (RBB77_06965).

## Adenine ribonucleotide biosynthesis, IMP => ADP,ATP (module M00049, complete in this genome)
1. IMP => N6-(1,2-Dicarboxyethyl)-AMP. Reaction R01135.
2. N6-(1,2-Dicarboxyethyl)-AMP => AMP. N6-(1,2-Dicarboxyethyl)-AMP <=> Fumarate + AMP (R01083, EC 4.3.2.2). Catalysed by adenylosuccinate lyase: purB.
3. AMP <=> ADP. Reaction R00127 or R00333.
4. ADP <=> ATP. ATP + NDP <=> ADP + Nucleoside triphosphate (R00331, EC 2.7.4.6). Catalysed by nucleoside-diphosphate kinase: ndk.

## Purine degradation, xanthine => urea (module M00546, partly present)
1. Xanthine => Urate. Xanthine + NAD+ + H2O <=> Urate + NADH + H+ (R02103, EC 1.17.1.4). Catalysed by xanthine dehydrogenase YagR molybdenum-binding subunit: RBB77_00350, RBB77_14305; xanthine dehydrogenase YagS FAD-binding subunit: RBB77_18050; xanthine dehydrogenase YagT iron-sulfur-binding subunit: RBB77_00340, RBB77_14295.
2. Urate => 5-Hydroxyisourate. Urate + Oxygen + H2O <=> 5-Hydroxyisourate + Hydrogen peroxide (R02106, EC 1.7.3.3). Catalysed by urate oxidase: pucL (RBB77_19385).
3. 5-Hydroxyisourate => 5-Hydroxy-2-oxo-4-ureido-2,5-dihydro-1H-imidazole-5-carboxylate. 5-Hydroxyisourate + H2O <=> 5-Hydroxy-2-oxo-4-ureido-2,5-dihydro-1H-imidazole-5-carboxylate (R06601, EC 3.5.2.17). Catalysed by 5-hydroxyisourate hydrolase: RBB77_12345.
4. 5-Hydroxy-2-oxo-4-ureido-2,5-dihydro-1H-imidazole-5-carboxylate => (S)-Allantoin. Reaction R06604.
5. (S)-Allantoin <=> Allantoate. (S)-Allantoin + H2O <=> Allantoate (R02425, EC 3.5.2.5). Catalysed by allantoinase: allB (RBB77_19370).
6. Allantoate <=> Urea. Reaction R02422.

## Adenine ribonucleotide degradation, AMP => Urate (module M00958, partly present)
1. AMP => IMP. Reaction R00181.
2. IMP => Inosine. Reaction R01126.
3. From the substrate of step 1: AMP => Adenosine. Reaction R00183.
4. Adenosine => Inosine. Adenosine + H2O <=> Inosine + Ammonia (R01560, EC 3.5.4.4). Catalysed by purine-nucleoside/S-methyl-5'-thioadenosine phosphorylase / adenosine deaminase: pgeF (RBB77_08925).
5. Inosine <=> Hypoxanthine. Inosine + Orthophosphate <=> Hypoxanthine + alpha-D-Ribose 1-phosphate (R01863, EC 2.4.2.1). Catalysed by purine-nucleoside/S-methyl-5'-thioadenosine phosphorylase / adenosine deaminase: pgeF.
6. Hypoxanthine => Xanthine. Hypoxanthine + NAD+ + H2O <=> Xanthine + NADH + H+ (R01768, EC 1.17.1.4). Catalysed by xanthine dehydrogenase YagR molybdenum-binding subunit: RBB77_00350, RBB77_14305; xanthine dehydrogenase YagS FAD-binding subunit: RBB77_18050; xanthine dehydrogenase YagT iron-sulfur-binding subunit: RBB77_00340, RBB77_14295.
7. Xanthine => Urate. Reaction R02103 (RBB77_00350, RBB77_14305, RBB77_18050, RBB77_00340, RBB77_14295), as in step 1 of module M00546.

## Further reactions
* Guanosine <=> Guanine. Guanosine + Orthophosphate <=> Guanine + alpha-D-Ribose 1-phosphate (R02147, EC 2.4.2.1). Catalysed by purine-nucleoside/S-methyl-5'-thioadenosine phosphorylase / adenosine deaminase: pgeF.
* 1-(5'-Phosphoribosyl)-5-amino-4-imidazolecarboxamide <=> 5-Amino-4-imidazolecarboxyamide. 1-(5'-Phosphoribosyl)-5-amino-4-imidazolecarboxamide + Diphosphate <=> 5-Amino-4-imidazolecarboxyamide + 5-Phospho-alpha-D-ribose 1-diphosphate (R04378, EC 2.4.2.7). Catalysed by adenine phosphoribosyltransferase: RBB77_07345.
* Hypoxanthine => IMP. IMP + Diphosphate <=> Hypoxanthine + 5-Phospho-alpha-D-ribose 1-diphosphate (R01132, EC 2.4.2.8). Catalysed by hypoxanthine phosphoribosyltransferase: hpt (RBB77_12170).
* dADP <=> dATP. ATP + dADP <=> ADP + dATP (R01137, EC 2.7.4.6). Catalysed by nucleoside-diphosphate kinase: ndk.
* AMP <=> Adenine. AMP + Diphosphate <=> Adenine + 5-Phospho-alpha-D-ribose 1-diphosphate (R00190, EC 2.4.2.7). Catalysed by adenine phosphoribosyltransferase: RBB77_07345.
* Adenosine <=> Adenine. Adenosine + Orthophosphate <=> Adenine + alpha-D-Ribose 1-phosphate (R01561, EC 2.4.2.1). Catalysed by purine-nucleoside/S-methyl-5'-thioadenosine phosphorylase / adenosine deaminase: pgeF.
* Xanthine => Xanthosine 5'-phosphate. Xanthosine 5'-phosphate + Diphosphate <=> Xanthine + 5-Phospho-alpha-D-ribose 1-diphosphate (R02142, EC 2.4.2.8). Catalysed by hypoxanthine phosphoribosyltransferase: hpt.
* (S)-Ureidoglycine => (S)-Ureidoglycolate. (S)-Ureidoglycine + H2O <=> (S)-Ureidoglycolate + Ammonia (R05554, EC 3.5.3.26). Catalysed by (S)-ureidoglycine aminohydrolase: allE (RBB77_19395).
* ATP => AMP. ATP + H2O <=> AMP + Diphosphate (R00087, EC 3.6.1.9). Catalysed by nucleoside triphosphate diphosphatase: mazG (RBB77_16190).
* Guanine => GMP. GMP + Diphosphate <=> Guanine + 5-Phospho-alpha-D-ribose 1-diphosphate (R01229, EC 2.4.2.8). Catalysed by hypoxanthine phosphoribosyltransferase: hpt.
* dGDP <=> dGTP. ATP + dGDP <=> ADP + dGTP (R01857, EC 2.7.4.6). Catalysed by nucleoside-diphosphate kinase: ndk.
* dGMP <=> dGDP. ATP + dGMP <=> ADP + dGDP (R02090, EC 2.7.4.8). Catalysed by guanylate kinase: gmk.
* N6-Succino-2-amino-2'-deoxyadenylate => dZMP. N6-Succino-2-amino-2'-deoxyadenylate <=> dZMP + Fumarate (R12851, EC 4.3.2.2). Catalysed by adenylosuccinate lyase: purB.
* dZMP => dZDP. dZMP + ATP <=> dZDP + ADP (R12852, EC 2.7.4.8). Catalysed by guanylate kinase: gmk.
* dZDP => dZTP. dZDP + ATP <=> dZTP + ADP (R12853, EC 2.7.4.6). Catalysed by nucleoside-diphosphate kinase: ndk.
* dGTP => Deoxyguanosine. dGTP + H2O <=> Deoxyguanosine + Triphosphate (R01856, EC 3.1.5.1). Catalysed by dGTPase: dgt (RBB77_15700).
* GTP => GMP. GTP + H2O <=> GMP + Diphosphate (R00426, EC 3.6.1.9). Catalysed by nucleoside triphosphate diphosphatase: mazG.
* IDP <=> ITP. ATP + IDP <=> ADP + ITP (R00722, EC 2.7.4.6). Catalysed by nucleoside-diphosphate kinase: ndk.
* ITP => IMP. ITP + H2O <=> IMP + Diphosphate (R00720, EC 3.6.1.66, 3.6.1.8). Catalysed by nucleoside triphosphate diphosphatase: mazG.
* alpha-D-Ribose 1-phosphate <=> D-Ribose 5-phosphate (R01057, EC 5.4.2.2). Catalysed by phosphoglucomutase: pgm (RBB77_15625).
* dIDP <=> dITP. ATP + dIDP <=> ADP + dITP (R03530, EC 2.7.4.6). Catalysed by nucleoside-diphosphate kinase: ndk.

## Modules complete in this genome
* De novo purine biosynthesis, PRPP + glutamine => IMP (M00048)
* Adenine ribonucleotide biosynthesis, IMP => ADP,ATP (M00049)
* Guanine ribonucleotide biosynthesis, IMP => GDP,GTP (M00050)
